Pentose phosphate pathway in Zobellia galactanivorans DsiJT
Subsystem of EMBL GEMs Zobellia galactanivorans DsiJT, a genome-scale metabolic model of Zobellia galactanivorans DsiJT. It holds 11 reactions and 14 genes.
The model file names no subsystems; reactions are grouped by the subsystem or pathway that their identifiers have in BiGG, VMH, KEGG or MetaCyc, so a group may be only a fragment of its pathway.

1. 2-dehydro-3-deoxy-phosphogluconate aldolase, EC 4.1.2.55
   2-Dehydro-3-deoxy-D-gluconate 6-phosphate → Glyceraldehyde 3-phosphate + Pyruvate  (cytosol)
   Genes: WP_013996024.1

2. Transaldolase, EC 2.2.1.2
   Glyceraldehyde 3-phosphate + Sedoheptulose 7-phosphate ⇌ D-Erythrose 4-phosphate + D-Fructose 6-phosphate  (cytosol)
   Genes: WP_013991557.1 or WP_013996054.1

3. Sedoheptulose 1,7-bisphosphate D-glyceraldehyde-3-phosphate-lyase, EC 4.1.2.13
   Sedoheptulose 1,7-bisphosphate ⇌ Dihydroxyacetone phosphate + D-Erythrose 4-phosphate  (cytosol)
   Genes: WP_013992142.1

4. Transketolase, EC 2.2.1.1
   D-Erythrose 4-phosphate + D-Xylulose 5-phosphate ⇌ D-Fructose 6-phosphate + Glyceraldehyde 3-phosphate  (cytosol)
   Genes: WP_013994356.1 and WP_013994357.1

5. Transketolase, EC 2.2.1.1
   Alpha-D-Ribose 5-phosphate + D-Xylulose 5-phosphate ⇌ Glyceraldehyde 3-phosphate + Sedoheptulose 7-phosphate  (cytosol)
   Genes: WP_013994356.1 and WP_013994357.1

6. Beta-D-Glucose-6-phosphate NADP+ 1-oxoreductase, EC 1.1.1.49
   NADP+ + Beta D glucose 6 phosphate → 6-phospho-D-glucono-1,5-lactone + H+ + NADPH  (cytosol)
   Genes: WP_013991452.1

7. Glucose 6-phosphate dehydrogenase, EC 1.1.1.49
   D-Glucose 6-phosphate + NADP+ ⇌ 6-phospho-D-glucono-1,5-lactone + H+ + NADPH  (cytosol)
   Genes: WP_013991452.1

8. 6-phosphogluconolactonase, EC 3.1.1.31
   6-phospho-D-glucono-1,5-lactone + H2O → 6-Phospho-D-gluconate + H+  (cytosol)
   Genes: WP_013991451.1 or WP_013992405.1 or WP_013994921.1

9. Phosphogluconate dehydrogenase, EC 1.1.1.44
   6-Phospho-D-gluconate + NADP+ → CO2 + NADPH + D-Ribulose 5-phosphate  (cytosol)
   Genes: WP_013991453.1

10. Ribulose 5-phosphate 3-epimerase, EC 5.1.3.1
   D-Ribulose 5-phosphate ⇌ D-Xylulose 5-phosphate  (cytosol)
   Genes: WP_013992151.1

11. Ribose-5-phosphate isomerase, EC 5.3.1.6
   Alpha-D-Ribose 5-phosphate ⇌ D-Ribulose 5-phosphate  (cytosol)
   Genes: WP_013992008.1 or WP_013993060.1

Genes: WP_013996024.1, WP_013992142.1, WP_013991452.1, WP_013991453.1, WP_013991451.1, WP_013992405.1, WP_013994921.1, WP_013992151.1, WP_013992008.1, WP_013993060.1, WP_013991557.1, WP_013996054.1, WP_013994356.1, WP_013994357.1